IgSF CAM signaling - Zerene cesonia (dogface butterfly)
KEGG pathway zce04517
Organism: Zerene cesonia (dogface butterfly) (Eukaryotes > Animals > Insects > Lepidoptera)
Genes are placed on KEGG's reference pathway by orthology. The organism may not use every step.

Interactions and regulation (reference wiring, genes placed by orthology):
- Key: -> activation, -| inhibition, => induced expression, =| repressed expression, --- binding, -+- dissociation, ..> indirect effect, -/- lost interaction, ... state change.
- 119838786 [NRCAM] --- 119838786 [NRCAM]
- 119838786 [NRCAM] -> PlexA/PlexB; 119837537 [ANK2]/119837550 [ANK2]
- 119837537 [ANK2]/119837550 [ANK2] --- beta-Spec/119838908 [SPTBN1_4_5]/alpha-Spec
- Fak -> Src64B
- Src64B -> Rho1
- NetA --- 119831174 [UNC5]/119831344 [UNC5]/119831462 [UNC5]
- 119831174 [UNC5]/119831344 [UNC5]/119831462 [UNC5] -> csw/119835841 [PTPN11]
- Src64B -> 119831174 [UNC5]/119831344 [UNC5]/119831462 [UNC5] (phosphorylation)
- Fak -> 119831174 [UNC5]/119831344 [UNC5]/119831462 [UNC5] (phosphorylation)
- sl -> D-myo-Inositol 1,4,5-trisphosphate
- cno -> 119836534 [RAP1A]/119836566 [RAP1A]
- PDZ-GEF -> 119836534 [RAP1A]/119836566 [RAP1A]
- sli --- 119833661 [ROBO2]/119838679 [ROBO2]/119839467 [ROBO2]
- 119833661 [ROBO2]/119838679 [ROBO2]/119839467 [ROBO2] -> Abl
- 119833661 [ROBO2]/119838679 [ROBO2]/119839467 [ROBO2] -| 119832809 [AKT]/119832980 [AKT]
- Abl -| arm (phosphorylation)
- 119832809 [AKT]/119832980 [AKT] -| sgg (phosphorylation)
- sgg -| arm (phosphorylation)
- Magi -> 119836534 [RAP1A]/119836566 [RAP1A]
- 119830326 [WASL] -> A1/119832439 [ACTB_G1]
- 119836913 [EPB41L1_2_3] --- alpha-Spec
- Cdc42 -> IRSp53
- IRSp53 -> A1/119832439 [ACTB_G1] (indirect effect)
- Pax -| Arf51F
- Arf51F -> RhoL/Mtl/119832712 [RAC1]
- Lar --- Lar
- Lar -> Liprin-alpha; the complex of ckn + CASK
- Liprin-alpha -> Grip
- 119834562 [LRRC4C] --- Lar
- sns --- sns; rst/119835950 [KIRREL]/119836090 [KIRREL]
- rst/119835950 [KIRREL]/119836090 [KIRREL] -> 119828883 [TJP1]/119828933 [TJP1]; dock; the complex of baz + par-6 + aPKC; CASK
- dock -> 119830326 [WASL] (indirect effect)
- 119830326 [WASL] -> Arpc4 group (Arpc4, Arpc3A, Arpc1, Arp3, Arp2, Arpc2, 119828155 [ARPC5], 119831837 [ARPC5]) (indirect effect)
- Arpc4 group -> A1/119832439 [ACTB_G1]
- 119828883 [TJP1]/119828933 [TJP1] -> Magi (indirect effect)
- Magi -> A1/119832439 [ACTB_G1]
- sns -> 119828883 [TJP1]/119828933 [TJP1]; dock; the complex of baz + par-6 + aPKC
- rst/119835950 [KIRREL]/119836090 [KIRREL] --- sns; rst/119835950 [KIRREL]/119836090 [KIRREL]
- Rho1 group (Rho1, RhoL, Mtl, 119832712 [RAC1]) -> Fak; Pax; 119837503 [MYLK] (indirect effect)
- Rho1 group -> Actn
- Actn --- A1/119832439 [ACTB_G1]
- Pkc53E -> P38mapk; bsk; rl (indirect effect)
- Dok -> vap (indirect effect)
- cno -> Actn; CAP; Vinc; Cdc42
- Actn -> A1/119832439 [ACTB_G1]
- Cdc42 -> 119829807 [IQGAP1] (indirect effect)
- 119836534 [RAP1A]/119836566 [RAP1A] -> 119829807 [IQGAP1] (indirect effect)
- CAP -> A1/119832439 [ACTB_G1]
- Vinc -> A1/119832439 [ACTB_G1]
- CASK -> A1/119832439 [ACTB_G1] (indirect effect)
- vari -> A1/119832439 [ACTB_G1] (indirect effect)
- sl -> Calcium cation (indirect effect)
- sl -> rl (indirect effect)
- 119836913 [EPB41L1_2_3] -> A1/119832439 [ACTB_G1] (indirect effect)
- drk -> Pi3K21B/Pi3K92E (indirect effect)
- Pi3K21B/Pi3K92E -> 119832809 [AKT]/119832980 [AKT] (indirect effect)
- Vav -> sl (indirect effect)
- Pi3K21B/Pi3K92E -> 119828358 [PDPK1]/119840677 [PDPK1] (indirect effect)
- 119828358 [PDPK1]/119840677 [PDPK1] -> 119832809 [AKT]/119832980 [AKT] (indirect effect)

Genes:
- 119838786: neuroglian [K06756]
- 119837537: ankyrin-2-like isoform X1 [K09255]
- 119837550: ankyrin-1-like isoform X1 [K09255]
- alpha-Spec (119830344): spectrin alpha chain isoform X1 [K06114]
- beta-Spec (119832767): spectrin beta chain isoform X1 [K06115]
- 119838908: spectrin beta chain, non-erythrocytic 5-like [K06115]
- 119832439: actin-5C-like [K05692]
- A1 (119836832): actin, muscle [K05692]
- PlexA (119833097): plexin A3 isoform X1 [K06820]
- PlexB (119840335): plexin-B [K06820]
- Tua3 (119831095): tubulin alpha-8 chain-like [K07374]
- 119835847: tubulin alpha-1 chain-like [K07374]
- Tua1 (119837661): tubulin alpha chain [K07374]
- Tua2 (119840451): tubulin alpha-1A chain-like [K07374]
- 119830140: tubulin beta chain-like [K07375]
- 119830145: tubulin beta-4B chain-like [K07375]
- 119830151: tubulin beta-4B chain [K07375]
- 119836940: tubulin beta chain-like [K07375]
- 119837207: tubulin beta-1 chain-like [K07375]
- 119837208: tubulin beta-1 chain [K07375]
- 119837584: tubulin beta chain [K07375]
- 119838510: tubulin beta chain-like [K07375]
- 119839270: tubulin beta chain-like [K07375]
- Cad96Ca (119840556): tyrosine kinase receptor Cad96Ca [K04362; EC 2.7.10.1]
- 119836913: protein 4.1 homolog isoform X1 [K23961]
- 119832870: fasciclin-2-like [K06491]
- Fas2 (119832946): fasciclin-2-like isoform X1 [K06491]
- Appl (119832819): amyloid-beta-like protein isoform X1 [K04520]
- Nrx-IV (119840355): neurexin-4 isoform X1 [K07380]
- shaker (119835536): potassium voltage-gated channel protein Shaker isoform X1 [K04874]
- 119834677: dynein light chain 2, cytoplasmic [K10418]
- NetA (119840860): netrin-B-like isoform X1 [K06843]
- Fak (119837160): focal adhesion kinase 1 [K05725; EC 2.7.10.2]
- Src64B (119840742): tyrosine-protein kinase Src64B [K05704; EC 2.7.10.2]
- Rho1 (119832103): ras-like GTP-binding protein Rho1 isoform X1 [K04513]
- Cdc42 (119835426): cdc42 homolog [K04393]
- RhoL (119830285): ras-like GTP-binding protein RhoL [K04392]
- 119832712: ras-related protein Rac1 [K04392]
- Mtl (119839500): ras-related C3 botulinum toxin substrate 1 [K04392]
- sl (119835662): 1-phosphatidylinositol 4,5-bisphosphate phosphodiesterase gamma-1 isoform X1 [K01116; EC 3.1.4.11]
- 119831174: netrin receptor UNC5C-like isoform X1 [K07521]
- 119831344: netrin receptor UNC5A-like [K07521]
- 119831462: netrin receptor unc-5-like [K07521]
- csw (119833218): tyrosine-protein phosphatase corkscrew-like [K07293; EC 3.1.3.48]
- 119835841: tyrosine-protein phosphatase non-receptor type 11-like isoform X1 [K07293; EC 3.1.3.48]
- sli (119839031): protein slit isoform X1 [K06839]
- 119833661: roundabout homolog 2-like [K06754]
- 119838679: roundabout homolog 2-like [K06754]
- 119839467: roundabout homolog 1-like [K06754]
- Abl (119835413): tyrosine-protein kinase Abl [K06619; EC 2.7.10.2]
- 119832809: RAC serine/threonine-protein kinase-like [K04456; EC 2.7.11.1]
- 119832980: RAC serine/threonine-protein kinase-like [K04456; EC 2.7.11.1]
- sgg (119832823): glycogen synthase kinase-3 beta-like [K03083; EC 2.7.11.26]
- arm (119835356): armadillo segment polarity protein isoform X1 [K02105]
- 119830519: CDK5 and ABL1 enzyme substrate 2 isoform X1 [K28621]
- sns (119835972): nephrin isoform X1 [K24496]
- 119830326: neural Wiskott-Aldrich syndrome protein-like [K23612]
- zip (119832282): myosin heavy chain, non-muscle [K10352]
- sqh (119833127): myosin regulatory light chain sqh [K12757]
- 119834166: myosin-2 essential light chain-like isoform X1 [K12751]
- 119834699: myosin-2 essential light chain-like isoform X1 [K12751]
- IRSp53 (119832234): uncharacterized protein LOC119832234 [K05627]
- Pax (119834876): paxillin-like [K05760]
- Arf51F (119829255): ADP-ribosylation factor 6 [K07941]
- 119835950: irregular chiasm C-roughest protein-like [K25874]
- rst (119836000): irregular chiasm C-roughest protein-like isoform X1 [K25874]
- 119836090: irregular chiasm C-roughest protein-like isoform X1 [K25874]
- 119828883: tight junction protein ZO-1-like [K05701]
- 119828933: tight junction protein ZO-1-like [K05701]
- Magi (119837566): membrane-associated guanylate kinase, WW and PDZ domain-containing protein 1 isoform X1 [K05631]
- dock (119840629): cytoplasmic protein NCK1 [K19862]
- Arp2 (119836056): actin-related protein 2 isoform X1 [K17260]
- Arp3 (119831789): actin-related protein 3 [K18584]
- Arpc1 (119840796): actin-related protein 2/3 complex subunit 1A-B [K05757]
- Arpc2 (119839877): actin-related protein 2/3 complex subunit 2 [K05758]
- Arpc3A (119833286): actin-related protein 2/3 complex subunit 3 [K05756]
- Arpc4 (119832636): actin-related protein 2/3 complex subunit 4 [K05755]
- 119828155: actin-related protein 2/3 complex subunit 5-B-like [K05754]
- 119831837: actin-related protein 2/3 complex subunit 5-B-like [K05754]
- baz (119835265): partitioning defective 3 homolog isoform X1 [K04237]
- par-6 (119836946): partitioning defective protein 6 [K06093]
- aPKC (119840161): atypical protein kinase C [K06069; EC 2.7.11.13]
- CASK (119837113): peripheral plasma membrane protein CASK isoform X1 [K06103; EC 2.7.11.1]
- Pkc53E (119830985): protein kinase C, brain isozyme [K02677; EC 2.7.11.13]
- P38mapk (119829487): mitogen-activated protein kinase p38b-like isoform X1 [K04441; EC 2.7.11.24]
- bsk (119840146): stress-activated protein kinase JNK [K04440; EC 2.7.11.24]
- rl (119835138): mitogen-activated protein kinase 1 [K04371; EC 2.7.11.24]
- 119837503: myosin light chain kinase, smooth muscle-like [K00907; EC 2.7.11.18]
- Actn (119833140): alpha-actinin, sarcomeric isoform X1 [K05699]
- Dok (119833899): docking protein 2 [K20234]
- vap (119839793): ras GTPase-activating protein 1 [K04352]
- Pi3K92E (119834797): phosphatidylinositol 4,5-bisphosphate 3-kinase catalytic subunit delta isoform [K00922; EC 2.7.1.153]
- Pi3K21B (119834537): phosphatidylinositol 3-kinase regulatory subunit gamma [K02649]
- drk (119832686): growth factor receptor-bound protein 2 [K04364]
- 119828358: 3-phosphoinositide-dependent protein kinase 1-like isoform X1 [K06276; EC 2.7.11.1]
- 119840677: 3-phosphoinositide-dependent protein kinase 1-like [K06276; EC 2.7.11.1]
- 119835048: integrin alpha-4-like [K06483]
- mys (119834758): integrin beta-PS [K05719]
- cno (119831022): afadin isoform X1 [K05702]
- PDZ-GEF (119828630): rap guanine nucleotide exchange factor 2 [K08018]
- 119836534: ras-related protein Rap1 [K04353]
- 119836566: ras-related protein Rap1 [K04353]
- 119828483: patj homolog [K06095]
- Patj (119829701): patj homolog [K06095]
- 119836666: uncharacterized protein LOC119836666 [K06095]
- Lar (119828168): tyrosine-protein phosphatase Lar isoform X1 [K05695; EC 3.1.3.48]
- 119834562: uncharacterized protein LOC119834562 [K07523]
- 119829278: neuroligin-4, X-linked-like isoform X1 [K07378]
- Nlg3 (119830115): neuroligin-4, Y-linked-like isoform X1 [K07378]
- 119830379: neuroligin-4, Y-linked-like [K07378]
- 119830462: neuroligin-4, Y-linked-like [K07378]
- 119831703: neuroligin-1-like [K07378]
- Liprin-alpha (119834040): liprin-alpha-1 [K26226]
- Grip (119831242): glutamate receptor-interacting protein 1 isoform X1 [K20251]
- ckn (119832284): caskin-2 isoform X1 [K21952]
- mim (119836623): protein MTSS 1 [K20128]
- CAP (119838284): uncharacterized protein LOC119838284 [K06086]
- Vinc (119837635): vinculin [K05700]
- 119829807: ras GTPase-activating-like protein IQGAP1 [K16848]
- vari (119839824): MAGUK p55 subfamily member 6 isoform X1 [K28619]
- Vav (119830478): LOW QUALITY PROTEIN: protein vav [K05730]
- Arr2 (119831313): arrestin homolog [K13805]
- Dsor1 (119839600): dual specificity mitogen-activated protein kinase kinase dSOR1 [K04368; EC 2.7.12.2]
- 119833545: TNF receptor-associated factor 6-like [K03175; EC 2.3.2.27]
